Phosphatidylethanolamine biosynthesis in Haliscomenobacter hydrossis DSM 1100

Class: Phospholipid metabolism. Proteins placed by automatic annotation (unreviewed entries).

Sub-pathway: phosphatidylethanolamine from CDP-diacylglycerol
Step 2 of 2: phosphatidylserine decarboxylase (EC 4.1.1.65). Genes: psd (Halhy_4553, F4KTH9)
  a 1,2-diacyl-sn-glycero-3-phospho-L-serine + H(+) = a 1,2-diacyl-sn-glycero-3-phosphoethanolamine + CO2 [RHEA:20828]
